XMP biosynthesis via de novo pathway in Saccharopolyspora terrae

Class: Purine metabolism. Proteins placed by automatic annotation (unreviewed entries).

Sub-pathway: XMP from IMP
Step 1 of 1: IMP dehydrogenase (EC 1.1.1.205). Genes: guaB (E1181_19760, A0A4R4VTM6)
  IMP + NAD(+) + H2O = XMP + NADH + H(+) [RHEA:11708]
